A KEGG organism pathway
Organism: Podospora pseudopauciseta (Eukaryotes > Fungi > Ascomycetes > Sordariomycetes)
Projected from a reference pathway through KEGG orthologs, so not all of it need apply to this organism.
Only part of this genome's gene assignments is listed here.

## Genes
- TGL1 (QC763_119760): lysosomal acid lipase/cholesteryl ester hydrolase [K01052; EC 3.1.1.13]
- QC763_205790: uncharacterized protein [K01054; EC 3.1.1.23]
- QC763_001000: uncharacterized protein [K01495; EC 3.5.4.16]
- gsk3 (QC763_210910): glycogen synthase kinase 3 beta [K03083; EC 2.7.11.26]
- SSB1 (QC763_0003390): Heat shock protein ssb1 [K03283]
- SSA2 (QC763_604100): Hsp70 chaperone [K03283]
- QC763_203760: HSP90-domain-containing protein [K04079]
- tmk1 (QC763_505680): mitogen-activated protein kinase 1/3 [K04371; EC 2.7.11.24]
- STE4 (QC763_706570): guanine nucleotide-binding protein G(I)/G(S)/G(T) subunit beta-1 [K04536]
- QC763_0097830: hypothetical protein [K04630]
- GPA1 (QC763_707970): guanine nucleotide-binding protein subunit alpha [K04630]
- RPD3 (QC763_105330): histone deacetylase 1/2 [K06067; EC 3.5.1.98]
- TOR1 (QC763_409630): serine/threonine-protein kinase mTOR [K07203; EC 2.7.11.1]
- TUB2 (QC763_407630): tubulin beta [K07375]
- RGR1 (QC763_109560): mediator of RNA polymerase II transcription subunit 14 [K15156]

Name of this pathway: map04900 - Podospora pseudopauciseta
KEGG pathway ppsp04900
